L-threonine biosynthesis in Alistipes putredinis DSM 17216

Class: Amino-acid biosynthesis. Proteins placed by automatic annotation (unreviewed entries).

Sub-pathway: L-threonine from L-aspartate
Step 1 of 5: aspartate kinase (EC 2.7.2.4). Genes: ALIPUT_02443 (B0MZ69)
  L-aspartate + ATP = 4-phospho-L-aspartate + ADP [RHEA:23776]
Step 2 of 5: aspartate-semialdehyde dehydrogenase (EC 1.2.1.11). Genes: asd (ALIPUT_02403, B0MZ31)
  L-aspartate 4-semialdehyde + phosphate + NADP(+) = 4-phospho-L-aspartate + NADPH + H(+) [RHEA:24284]
Step 3 of 5: homoserine dehydrogenase (EC 1.1.1.3). Genes: ALIPUT_01246 (B0MW15)
  L-homoserine + NADP(+) = L-aspartate 4-semialdehyde + NADPH + H(+) [RHEA:15761]
